A KEGG organism pathway
Organism: Carnobacterium sp. 17-4 (Prokaryotes > Bacteria > Bacilli > Carnobacterium)
The steps and any description are KEGG's general ones. This genome's genes are matched to them by orthology.

[Genes]
- ligA (CAR_c16400): DNA ligase (NAD+) [K01972; EC 6.5.1.2]
- dnaE (CAR_c10090): DNA polymerase III subunit alpha [K02337; EC 2.7.7.7]
- dnaN (CAR_c00020): DNA polymerase III subunit beta [K02338; EC 2.7.7.7]
- holA (CAR_c09380): DNA polymerase III subunit delta [K02340; EC 2.7.7.7]
- holB (CAR_c02520): DNA polymerase III subunit delta' [K02341; EC 2.7.7.7]
- dnaQ (CAR_c18650): DNA polymerase III subunit epsilon [K02342; EC 2.7.7.7]
- dnaX (CAR_c02450): DNA polymerase III subunit gamma/tau [K02343; EC 2.7.7.7]
- mutS (CAR_c06880): DNA mismatch repair protein MutS [K03555]
- mutL (CAR_c06890): DNA mismatch repair protein MutL [K03572]
- xseA (CAR_c06600): exodeoxyribonuclease VII large subunit [K03601; EC 3.1.11.6]
- xseB (CAR_c06610): exodeoxyribonuclease VII small subunit [K03602; EC 3.1.11.6]
- pcrA (CAR_c16410): ATP-dependent DNA helicase UvrD/PcrA/SRS2 [K03657; EC 5.6.2.4]
- helD (CAR_c20400): ATP-dependent DNA helicase UvrD/PcrA/SRS2 [K03657; EC 5.6.2.4]
- polC (CAR_c10830): DNA polymerase III subunit alpha, Gram-positive type [K03763; EC 2.7.7.7]
- mutSB (CAR_c06130): DNA mismatch repair protein MutS2 [K07456]
- recJ (CAR_c12570): single-stranded-DNA-specific exonuclease [K07462; EC 3.1.-.-]

Name of this pathway: Mismatch repair - Carnobacterium sp. 17-4
KEGG pathway crn03430
Class: Genetic Information Processing > Replication and repair
